# Protein homeostasis > ubiquitin-proteasome system > ubiquitin-fold protein deconjugation > SUMO deconjugation

Organism: Setaria italica
Source: MapMan bin assignment (PLAZA 5.0)

Protein homeostasis > ubiquitin-proteasome system > ubiquitin-fold protein deconjugation > SUMO deconjugation > protease (ELS) (3):
Seita.2G428500, Seita.5G163000, Seita.9G407900

Protein homeostasis > ubiquitin-proteasome system > ubiquitin-fold protein deconjugation > SUMO deconjugation > protease (SPF) (1):
Seita.9G145100

Protein homeostasis > ubiquitin-proteasome system > ubiquitin-fold protein deconjugation > SUMO deconjugation > protease (OTS) (3):
- Seita.4G147600
- Seita.5G310600
- Seita.3G382600

Protein homeostasis > ubiquitin-proteasome system > ubiquitin-fold protein deconjugation > SUMO deconjugation > protease (FUG) (1):
Seita.8G096900

Protein homeostasis > ubiquitin-proteasome system > ubiquitin-fold protein deconjugation > SUMO deconjugation > peptidase (DeSI) (2):
Seita.1G362500, Seita.9G225200

Identifier: 19.2.3.2
Parent bin: Protein homeostasis > ubiquitin-proteasome system > ubiquitin-fold protein deconjugation
Child terms with annotated genes: Protein homeostasis > ubiquitin-proteasome system > ubiquitin-fold protein deconjugation > SUMO deconjugation > protease (ELS) (3); Protein homeostasis > ubiquitin-proteasome system > ubiquitin-fold protein deconjugation > SUMO deconjugation > protease (SPF) (1); Protein homeostasis > ubiquitin-proteasome system > ubiquitin-fold protein deconjugation > SUMO deconjugation > protease (OTS) (3); Protein homeostasis > ubiquitin-proteasome system > ubiquitin-fold protein deconjugation > SUMO deconjugation > protease (FUG) (1); Protein homeostasis > ubiquitin-proteasome system > ubiquitin-fold protein deconjugation > SUMO deconjugation > peptidase (DeSI) (2)
